(R)-mevalonate biosynthesis in Zalophus californianus

Class: Metabolic intermediate biosynthesis. Proteins placed by automatic annotation (unreviewed entries).

Sub-pathway: (R)-mevalonate from acetyl-CoA
Step 2 of 3: hydroxymethylglutaryl-CoA synthase (EC 2.3.3.10). Genes: HMGCS2 (A0A6J2BYN3), HMGCS1 (A0A6J2E373)
  acetoacetyl-CoA + acetyl-CoA + H2O = (3S)-3-hydroxy-3-methylglutaryl-CoA + CoA + H(+) [RHEA:10188]
Step 3 of 3: hydroxymethylglutaryl-CoA reductase (NADPH) (EC 1.1.1.34). Genes: HMGCR (A0A6J2DZA5)
  (R)-mevalonate + 2 NADP(+) + CoA = (3S)-3-hydroxy-3-methylglutaryl-CoA + 2 NADPH + 2 H(+) [RHEA:15989]
